7-cyano-7-deazaguanine biosynthesis in Halomonas lysinitropha

Class: Purine metabolism. Proteins placed by automatic annotation (unreviewed entries).

Member: 6-carboxytetrahydropterin synthase (EC 4.1.2.50). Genes: queD (HALO32_02972, A0A5K1I672)
  7,8-dihydroneopterin 3'-triphosphate + H2O = 6-carboxy-5,6,7,8-tetrahydropterin + triphosphate + acetaldehyde + 2 H(+) [RHEA:27966]
